Organism: Onchocerca volvulus. Proteins placed by automatic annotation (unreviewed entries).

Sub-pathway: glutathione from L-cysteine and L-glutamate
Step 2 of 2: glutathione synthase (EC 6.3.2.3). Genes: WBGene00247865 (A0A2K6VH46)
  gamma-L-glutamyl-L-cysteine + glycine + ATP = glutathione + ADP + phosphate + H(+) [RHEA:13557]

Pathway: glutathione biosynthesis (sulfur metabolism) in Onchocerca volvulus.
